Enzyme classification > EC_5 isomerases > EC_5.2 cis-trans-isomerase
Zoysia japonica ssp. nagirizaki, MapMan bin assignment (PLAZA 5.0)

Identifier: 50.5.2
Parent bin: Enzyme classification > EC_5 isomerases

Genes assigned to this bin (9):
Zjn_sc00005.1.g07860.1.am.mk Zjn_sc00007.1.g03930.1.sm.mk Zjn_sc00014.1.g08190.1.sm.mkhc Zjn_sc00022.1.g00360.1.am.mk Zjn_sc00030.1.g02590.1.sm.mkhc Zjn_sc00049.1.g03970.1.am.mk Zjn_sc00050.1.g00680.1.sm.mkhc Zjn_sc00067.1.g02140.1.sm.mk Zjn_sc00121.1.g00040.1.sm.mkhc
